Organism: Comamonas thiooxydans CNB-1, genome GCF_000093145.3 (Betaproteobacteria); 21 of 21 orthologous groups of one pathway present.

- RpsA, Ribosomal protein S1 (COG0539): CTCNB1_RS07310 (WP_003057144.1, 560 aa)
- RpsB, Ribosomal protein S2 (COG0052): CTCNB1_RS16625 (WP_003067383.1, 250 aa)
- RpsC, Ribosomal protein S3 (COG0092): CTCNB1_RS01545 (WP_003059406.1, 289 aa)
- RpsD, Ribosomal protein S4 or related protein (COG0522): CTCNB1_RS22565 (WP_003068426.1, 207 aa)
- RpsE, Ribosomal protein S5 (COG0098): CTCNB1_RS22600 (WP_003050515.1, 173 aa)
- RpsF, Ribosomal protein S6 (COG0360): CTCNB1_RS05155 (WP_003064289.1, 120 aa)
- RpsG, Ribosomal protein S7 (COG0049): CTCNB1_RS01495 (WP_003059438.1, 157 aa)
- RpsH, Ribosomal protein S8 (COG0096): CTCNB1_RS22615 (WP_003050510.1, 131 aa)
- RpsI, Ribosomal protein S9 (COG0103): CTCNB1_RS02745 (WP_003059002.1, 130 aa)
- RpsJ, Ribosomal protein S10 (COG0051): CTCNB1_RS01510 (WP_003059431.1, 103 aa)
- RpsK, Ribosomal protein S11 (COG0100): CTCNB1_RS22570 (WP_003050538.1, 134 aa)
- RpsL, Ribosomal protein S12 (COG0048): CTCNB1_RS01490 (WP_003059441.1, 125 aa)
- RpsM, Ribosomal protein S13 (COG0099): CTCNB1_RS22575 (WP_003068424.1, 121 aa)
- RpsN, Ribosomal protein S14 (COG0199): CTCNB1_RS22620 (WP_003050509.1, 101 aa)
- RpsO, Ribosomal protein S15P/S13E (COG0184): CTCNB1_RS05370 (WP_003057844.1, 88 aa)
- RpsP, Ribosomal protein S16 (COG0228): CTCNB1_RS04555 (WP_003058210.1, 84 aa)
- RpsQ, Ribosomal protein S17 (COG0186): CTCNB1_RS01560 (WP_003059401.1, 89 aa)
- RpsR, Ribosomal protein S18 (COG0238): CTCNB1_RS05165 (WP_003057920.1, 93 aa)
- RpsS, Ribosomal protein S19 (COG0185): CTCNB1_RS01535 (WP_003059413.1, 91 aa)
- RpsT, Ribosomal protein S20 (COG0268): CTCNB1_RS18610 (WP_003052598.1, 97 aa)
- RpsU, Ribosomal protein S21 (COG0828): CTCNB1_RS17755 (WP_003052999.1, 70 aa)

Pathway or system: Ribosome 30S subunit.
